Organism: Globicatella sulfidifaciens DSM 15739. Proteins placed by automatic annotation (unreviewed entries).

Member: non-specific protein-tyrosine kinase (EC 2.7.10.2). Genes: SAMN02746011_01842 (A0A1T4NSD2)
  L-tyrosyl-[protein] + ATP = O-phospho-L-tyrosyl-[protein] + ADP + H(+) [RHEA:10596]

Pathway: capsule polysaccharide biosynthesis (capsule biogenesis) in Globicatella sulfidifaciens DSM 15739.
